Pathway: Glyoxylate and dicarboxylate metabolism - Nitrosopumilus sp. K4
KEGG pathway nip00630
Organism: Nitrosopumilus sp. K4 (Prokaryotes > Archaea > Nitrososphaerota > Nitrosopumilus)
Genes are placed on KEGG's reference pathway by orthology. The organism may not use every step.
Class: Metabolism > Carbohydrate metabolism

Glyoxylate cycle (module M00012, partly present):
1. Acetyl-CoA + Oxaloacetate <=> Citrate. Citrate + CoA <=> Acetyl-CoA + H2O + Oxaloacetate (R00351, EC 2.3.3.5). Catalysed by 2-methylcitrate synthase: NsoK4_02275.
2. Citrate <=> cis-Aconitate. Citrate <=> cis-Aconitate + H2O (R01325, EC 4.2.1.3). Catalysed by aconitate hydratase A / 2-methylisocitrate dehydratase: NsoK4_00935.
3. cis-Aconitate <=> Isocitrate. Isocitrate <=> cis-Aconitate + H2O (R01900, EC 4.2.1.3). Catalysed by aconitate hydratase A / 2-methylisocitrate dehydratase: NsoK4_00935.
4. Isocitrate => Glyoxylate. Reaction R00479. No gene is listed for this step.
5. Acetyl-CoA + Glyoxylate => (S)-Malate. Reaction R00472 or R00473 then R10612. No gene is listed for this step.
6. (S)-Malate <=> Oxaloacetate. (S)-Malate + NAD+ <=> Oxaloacetate + NADH + H+ (R00342, EC 1.1.1.37). Catalysed by malate dehydrogenase: NsoK4_07075, NsoK4_09485.

Propanoyl-CoA metabolism, propanoyl-CoA => succinyl-CoA (module M00741, partly present):
1. Propanoyl-CoA => (S)-Methylmalonyl-CoA. Reaction R01859. No gene is listed for this step.
2. (S)-Methylmalonyl-CoA => (R)-Methylmalonyl-CoA. (R)-Methylmalonyl-CoA <=> (S)-Methylmalonyl-CoA (R02765, EC 5.1.99.1). Catalysed by methylmalonyl-CoA/ethylmalonyl-CoA epimerase: mce (NsoK4_03000).
3. (R)-Methylmalonyl-CoA <=> Succinyl-CoA (R00833, EC 5.4.99.2). Catalysed by methylmalonyl-CoA mutase, N-terminal domain: NsoK4_02995; methylmalonyl-CoA mutase, C-terminal domain: NsoK4_02975.

Further reactions:
- Acetyl-CoA => Acetoacetyl-CoA. 2 Acetyl-CoA <=> CoA + Acetoacetyl-CoA (R00238, EC 2.3.1.9). Catalysed by acetyl-CoA C-acetyltransferase: NsoK4_00090, NsoK4_04060.
- (2S)-Ethylmalonyl-CoA <=> (2R)-Ethylmalonyl-CoA (R09979, EC 5.1.99.1). Catalysed by methylmalonyl-CoA/ethylmalonyl-CoA epimerase: mce.
- 2-Phosphoglycolate => Glycolate. 2-Phosphoglycolate + H2O <=> Glycolate + Orthophosphate (R01334, EC 3.1.3.18). Catalysed by phosphoglycolate phosphatase: NsoK4_04965.
- Glyoxylate + L-Glutamate => 2-Oxoglutarate + Glycine. Glycine + 2-Oxoglutarate <=> Glyoxylate + L-Glutamate (R00372, EC 2.6.1.-). Catalysed by glyoxylate aminotransferase: NsoK4_08055.
- Glyoxylate => Glycine. L-Alanine + Glyoxylate <=> Pyruvate + Glycine (R00369, EC 2.6.1.-). Catalysed by glyoxylate aminotransferase: NsoK4_08055.
- Glycine => L-Serine. 5,10-Methylenetetrahydrofolate + Glycine + H2O <=> Tetrahydrofolate + L-Serine (R00945, EC 2.1.2.1). Catalysed by glycine hydroxymethyltransferase: NsoK4_09330.
- Hydroxypyruvate => D-Glycerate. D-Glycerate + NAD+ <=> Hydroxypyruvate + NADH + H+ (R01388, EC 1.1.1.26). Catalysed by glyoxylate reductase: NsoK4_06360.
- Glycolate <=> Glyoxylate. Glycolate + NAD+ <=> Glyoxylate + NADH + H+ (R00717, EC 1.1.1.26). Catalysed by glyoxylate reductase: NsoK4_06360.
- L-Glutamate => L-Glutamine. ATP + L-Glutamate + Ammonia <=> ADP + Orthophosphate + L-Glutamine (R00253, EC 6.3.1.2). Catalysed by glutamine synthetase: glnA (NsoK4_09345), glnA (NsoK4_09445).
- D-Glycerate => 2-Phospho-D-glycerate. D-Glycerate + ATP <=> 2-Phospho-D-glycerate + ADP (R08572, EC 2.7.1.165). Catalysed by glycerate 2-kinase: NsoK4_02210.
- Acetate => Acetyl-CoA. ATP + Acetate + CoA <=> AMP + Diphosphate + Acetyl-CoA (R00235, EC 6.2.1.1). Catalysed by acetyl-CoA synthetase: NsoK4_04290, acs (NsoK4_04885).
- N-Formylderivatives => Formate. 10-Formyltetrahydrofolate + H2O <=> Formate + Tetrahydrofolate (R00944, EC 3.5.1.10). Catalysed by formyltetrahydrofolate deformylase: NsoK4_07810.

Compounds on the reference map, across all species:
Oxygen; CO2; Ammonia; Pyruvate; Acetyl-CoA; L-Glutamate; 2-Oxoglutarate; Hydrogen peroxide; Acetate; Oxaloacetate; Glycine; Succinate; Glyoxylate; L-Aspartate; Formate; L-Glutamine; L-Serine; Succinyl-CoA; Propanoyl-CoA; Glycerone phosphate; Butanoyl-CoA; (S)-Malate; Citrate; Glycolate; Hydroxypyruvate; 3-Phospho-D-glycerate; Oxalate; D-Glycerate; Glycolaldehyde; Isocitrate; Oxalyl-CoA; Acetoacetyl-CoA; cis-Aconitate; meso-Tartaric acid; 2-Phospho-D-glycerate; (S)-Methylmalonyl-CoA; Formyl-CoA; Crotonoyl-CoA; Pentanoyl-CoA; (R,R)-Tartaric acid; Dihydroxyfumarate; 2-Phosphoglycolate; 4-Hydroxy-2-oxoglutarate; 2-Hydroxy-3-oxopropanoate; D-Ribulose 1,5-bisphosphate; (R)-Methylmalonyl-CoA; Ethylene glycol; Mesaconate; 3-Ethylmalate; 3-Oxalomalate; 3-Propylmalate; Formyl phosphate; 2-Hydroxy-3-oxoadipate; 2-Hydroxy-3-oxosuccinate; trans-2,3-Epoxysuccinate; (R)-3-Hydroxybutanoyl-CoA; L-threo-3-Methylaspartate; L-Malyl-CoA; Iminoaspartate; L-erythro-3-Methylmalyl-CoA; 2-Methylfumaryl-CoA; N-Formylderivatives; (2S)-Ethylmalonyl-CoA; (2S)-Methylsuccinyl-CoA; D-erythro-3-Hydroxyaspartate; (2R)-Ethylmalonyl-CoA; D-Ribulose 1-phosphate

Related pathways:
- Glycolysis / Gluconeogenesis; Citrate cycle (TCA cycle); Pentose phosphate pathway; Fatty acid degradation; Purine metabolism; Alanine, aspartate and glutamate metabolism; Glycine, serine and threonine metabolism; Cysteine and methionine metabolism; Pyruvate metabolism; Carbon fixation by Calvin cycle; Vitamin B6 metabolism; Nitrogen metabolism
